# O-Antigen nucleotide sugar biosynthesis - Thermosipho africanus
KEGG pathway taf00541
Organism: Thermosipho africanus (Prokaryotes > Bacteria > Thermotogota > Thermosipho)
The steps and any description are KEGG's general ones. This genome's genes are matched to them by orthology.
Class: Metabolism > Glycan biosynthesis and metabolism

dTDP-Qui4NAc biosynthesis, Glc-1P => dTDP-Qui4NAc (module M01026, partly present)
Step 1: D-Glucose 1-phosphate => dTDP-glucose. dTTP + D-Glucose 1-phosphate <=> Diphosphate + dTDP-glucose (R02328, EC 2.7.7.24). Catalysed by glucose-1-phosphate thymidylyltransferase: THA_1113, rfbA (THA_870).
Step 2: dTDP-glucose => dTDP-4-oxo-6-deoxy-D-glucose. dTDP-glucose <=> dTDP-4-oxo-6-deoxy-D-glucose + H2O (R06513, EC 4.2.1.46). Catalysed by dTDP-glucose 4,6-dehydratase: rfbB (THA_867).
Step 3: dTDP-4-oxo-6-deoxy-D-glucose => dTDP-4-amino-4,6-dideoxy-D-glucose. Reaction R02773. No gene is listed for this step.
Step 4: dTDP-4-amino-4,6-dideoxy-D-glucose => dTDP-4-acetamido-4,6-dideoxy-D-glucose. Acetyl-CoA + dTDP-4-amino-4,6-dideoxy-D-glucose <=> CoA + dTDP-4-acetamido-4,6-dideoxy-D-glucose (R10174, EC 2.3.1.209). Catalysed by dTDP-4-amino-4,6-dideoxy-D-glucose acyltransferase: THA_868.

Further reactions
UDP-glucose => UDP-glucuronate. UDP-glucose + H2O + 2 NAD+ <=> UDP-glucuronate + 2 NADH + 2 H+ (R00286, EC 1.1.1.22). Catalysed by UDPglucose 6-dehydrogenase: THA_883.
UDP-N-acetyl-alpha-D-glucosamine => UDP-N-acetyl-2-amino-2-deoxy-D-glucuronate. UDP-N-acetyl-alpha-D-glucosamine + 2 NAD+ + H2O <=> UDP-N-acetyl-2-amino-2-deoxy-D-glucuronate + 2 NADH + 2 H+ (R00421, EC 1.1.1.136). Catalysed by UDP-N-acetyl-D-glucosamine dehydrogenase: THA_1681.
UDP-N-acetyl-2-amino-2-deoxy-D-glucuronate => UDP-2-acetamido-2-deoxy-alpha-D-ribo-hex-3-uluronate. UDP-N-acetyl-2-amino-2-deoxy-D-glucuronate + NAD+ <=> UDP-2-acetamido-2-deoxy-alpha-D-ribo-hex-3-uluronate + NADH + H+ (R10140, EC 1.1.1.335). Catalysed by UDP-N-acetyl-2-amino-2-deoxyglucuronate dehydrogenase: THA_1334.
UDP-N-acetyl-alpha-D-glucosamine <=> UDP-N-acetyl-D-mannosamine (R00420, EC 5.1.3.14). Catalysed by UDP-N-acetylglucosamine 2-epimerase (non-hydrolysing): THA_937.
D-Mannose 1-phosphate <=> GDP-mannose. GTP + D-Mannose 1-phosphate <=> Diphosphate + GDP-mannose (R00885, EC 2.7.7.13). Catalysed by mannose-1-phosphate guanylyltransferase: manC (THA_896).
N-Acetyl-alpha-D-glucosamine 1-phosphate => UDP-N-acetyl-alpha-D-glucosamine. UTP + N-Acetyl-alpha-D-glucosamine 1-phosphate <=> Diphosphate + UDP-N-acetyl-alpha-D-glucosamine (R00416, EC 2.7.7.23). Catalysed by bifunctional UDP-N-acetylglucosamine pyrophosphorylase / glucosamine-1-phosphate N-acetyltransferase: glmU (THA_395).
